MapMan bin: External stimuli response > temperature > sensing and signalling > temperature sensor protein (CNGC2)
Species: Oryza sativa Japonica Group
Database: MapMan bin assignment (MapMan store resource 541)
Identifier: 26.4.1.1
Parent bin: External stimuli response > temperature > sensing and signalling

Genes assigned to this bin (1):
- LOC4334172 (cyclic nucleotide-gated ion channel 2)
